# Lipid metabolism > lipid degradation > fatty acid degradation > glyoxylate cycle > acetate-malate shunt

Organism: Daucus carota
Source: MapMan bin assignment (PLAZA 5.0)

Lipid metabolism > lipid degradation > fatty acid degradation > glyoxylate cycle > acetate-malate shunt > peroxisomal acetyl-CoA synthetase (ACN/BZU) (2):
- DCAR_023336
- DCAR_030480

Identifier: 5.7.3.6.6
Parent bin: Lipid metabolism > lipid degradation > fatty acid degradation > glyoxylate cycle
Child terms with annotated genes: Lipid metabolism > lipid degradation > fatty acid degradation > glyoxylate cycle > acetate-malate shunt > peroxisomal acetyl-CoA synthetase (ACN/BZU) (2)
